L-phenylalanine biosynthesis in Pseudarthrobacter equi

Class: Amino-acid biosynthesis. Proteins placed by automatic annotation (unreviewed entries).

Sub-pathway: phenylpyruvate from prephenate
Step 1 of 1: prephenate dehydratase (EC 4.2.1.51). Genes: pheA (SAMN04489743_0554, A0A1H1U0Y4), SAMN04489743_4042 (A0A1H2BXI4)
  prephenate + H(+) = 3-phenylpyruvate + CO2 + H2O [RHEA:21648]
